Organism: Salix purpurea
Source: PlantRegMap
Method: promoter motif matches that lie in conserved elements or pass the FunTFBS conservation filter

Targets with a functional binding site (FunTFBS) (18):
SapurV1A.0011s0480, SapurV1A.0012s0360, SapurV1A.0028s0600, SapurV1A.0031s0500, SapurV1A.0337s0100, SapurV1A.0345s0030, SapurV1A.0347s0060, SapurV1A.0413s0120, SapurV1A.0637s0170, SapurV1A.0694s0060, SapurV1A.0708s0110, SapurV1A.0718s0110, SapurV1A.1017s0070, SapurV1A.1167s0060, SapurV1A.1509s0020, SapurV1A.1925s0040, SapurV1A.2089s0010, SapurV1A.3429s0010

Targets with a motif in a conserved element (79):
SapurV1A.0002s1250 SapurV1A.0003s0870 SapurV1A.0004s0020 SapurV1A.0005s1420 SapurV1A.0006s0500 SapurV1A.0010s1110 SapurV1A.0011s0180 SapurV1A.0017s0390 SapurV1A.0022s0450 SapurV1A.0029s0500 SapurV1A.0035s0350 SapurV1A.0036s0430 SapurV1A.0040s0470 SapurV1A.0044s0660 SapurV1A.0045s0150 SapurV1A.0046s0070 SapurV1A.0052s0260 SapurV1A.0053s0860 SapurV1A.0059s0360 SapurV1A.0070s0180 SapurV1A.0073s0320 SapurV1A.0075s0190 SapurV1A.0091s0240 SapurV1A.0094s0240 SapurV1A.0094s0480
SapurV1A.0094s0580 SapurV1A.0106s0200 SapurV1A.0140s0160 SapurV1A.0147s0300 SapurV1A.0163s0240 SapurV1A.0174s0020 SapurV1A.0199s0020 SapurV1A.0223s0390 SapurV1A.0256s0220 SapurV1A.0274s0120 SapurV1A.0282s0240 SapurV1A.0284s0070 SapurV1A.0287s0130 SapurV1A.0339s0200 SapurV1A.0435s0010 SapurV1A.0436s0110 SapurV1A.0475s0110 SapurV1A.0525s0230 SapurV1A.0543s0280 SapurV1A.0566s0090 SapurV1A.0569s0080 SapurV1A.0574s0220 SapurV1A.0650s0050 SapurV1A.0679s0170 SapurV1A.0684s0150
SapurV1A.0702s0080 SapurV1A.0722s0100 SapurV1A.0731s0070 SapurV1A.0755s0120 SapurV1A.0788s0060 SapurV1A.0800s0050 SapurV1A.0802s0160 SapurV1A.0814s0060 SapurV1A.0826s0130 SapurV1A.0845s0200 SapurV1A.0890s0020 SapurV1A.0918s0180 SapurV1A.1051s0020 SapurV1A.1078s0130 SapurV1A.1110s0030 SapurV1A.1116s0030 SapurV1A.1160s0030 SapurV1A.1183s0040 SapurV1A.1218s0010 SapurV1A.1262s0040 SapurV1A.1342s0030 SapurV1A.1396s0050 SapurV1A.1483s0080 SapurV1A.1685s0020 SapurV1A.1760s0020
SapurV1A.2334s0010 SapurV1A.3280s0010 SapurV1A.3704s0020 SapurV1A.3740s0030

Regulon: SapurV1A.1777s0020 targets
